Multi-process regulation > Rop-GTPase regulatory system > GTPase interactive protein kinase (NCRK)
Ananas comosus, MapMan bin assignment (PLAZA 5.0)

Identifier: 27.4.6
Parent bin: Multi-process regulation > Rop-GTPase regulatory system

Genes assigned to this bin (1):
- LOC109729003 (receptor-like serine/threonine-protein kinase NCRK)
